Organism: Oryza sativa ssp. indica
Source: MapMan bin assignment (PLAZA 5.0)

Subgroup 1 (2):
OsR498G0306943300.01, OsR498G0509643900.01

Subgroup 2 (1):
OsR498G0511346000.01

MapMan bin: Protein homeostasis > ubiquitin-proteasome system > ubiquitin-fold protein conjugation > SUMO conjugation (sumoylation) > SUMO E3 ligase activities
Identifier: 19.2.2.2.4
Parent bin: Protein homeostasis > ubiquitin-proteasome system > ubiquitin-fold protein conjugation > SUMO conjugation (sumoylation)
Child terms with annotated genes: Protein homeostasis > ubiquitin-proteasome system > ubiquitin-fold protein conjugation > SUMO conjugation (sumoylation) > SUMO E3 ligase activities > E3 ligase (SIZ1) (2); Protein homeostasis > ubiquitin-proteasome system > ubiquitin-fold protein conjugation > SUMO conjugation (sumoylation) > SUMO E3 ligase activities > E3 ligase (HPY2/NSE2) (1)
